Target: Rhoj
Organism: Rattus norvegicus (translated from human by orthology)
Identifier: Q5RJS2

Regulation collected from pathway and interaction resources:
A0A8I6A2T9 acts on Rhoj [BioGRID, HINT, HPRD, IntAct, PhosphoPoint; PMID 10967094, 33961781, 32814053]
A0A8I5ZXN2 acts on Rhoj [HPRD, PhosphoPoint; PMID 15761153]
Acvr1 (Activin receptor type-1) acts on Rhoj [HPRD, PhosphoPoint; PMID 15761153]
Tgfbr1 acts on Rhoj [HPRD, PhosphoPoint; PMID 15761153]
Erg induces transcription of Rhoj [ExTRI, NTNU.Curated; PMID 21628409]
Binding partners, no direction known: A6IE88 [HuRI, IntAct; PMID 25416956, 32296183]; Pak2 [HINT, HuRI, IntAct; PMID 33961781, 25416956, 32296183]; Pard6b [HINT, HuRI, IntAct; PMID 33961781, 25416956, 32296183]; Was [HINT, HPRD; PMID 10967094, 14521508]